# Cell wall organisation > sporopollenin > exine wall formation > exine patterning factor (DEX1)

Organism: Amborella trichopoda
Source: MapMan bin assignment (PLAZA 5.0)

Genes assigned to this bin (1):
- ATR0618G171

Identifier: 21.8.3.1
Parent bin: Cell wall organisation > sporopollenin > exine wall formation
